Mureine biosynthesis in Tolypothrix sp. PCC 7601

Genome GCF_025677855.1 (Cyanobacteriota); 11 of 11 orthologous groups present.

- MurA, UDP-N-acetylglucosamine enolpyruvyl transferase (COG0766; EC 2.5.1.7): HG267_RS22270 (WP_071989339.1, 458 aa)
- MurB, UDP-N-acetylmuramate dehydrogenase (COG0812; 1.3.1.98): HG267_RS28705 (WP_045871032.1, 332 aa)
- MurC, UDP-N-acetylmuramate-alanine ligase (COG0773; EC 6.3.2.8): HG267_RS28700 (WP_045871033.1, 487 aa)
- MurD, UDP-N-acetylmuramoylalanine-D-glutamate ligase (COG0771; EC 6.3.2.9): HG267_RS26535 (WP_045872233.1, 461 aa)
- MurE, UDP-N-acetylmuramyl tripeptide synthase (COG0769; EC 6.3.2.13): HG267_RS19135 (WP_045867677.1, 446 aa), HG267_RS21955 (WP_045867987.1, 498 aa), HG267_RS23535 (WP_071989343.1, 900 aa)
- MurF, UDP-N-acetylmuramyl pentapeptide synthase (COG0770; EC 6.3.2.10): HG267_RS00775 (WP_045867434.1, 451 aa)
- Rfe, UDP-N-acetylmuramyl pentapeptide phosphotransferase/UDP-N-acetylglucosamine-1-phosphate transferase (COG0472; EC 2.7.8.13): HG267_RS07100 (WP_045871447.1, 363 aa), HG267_RS10825 (WP_045869593.1, 346 aa), HG267_RS20535 (WP_045873358.1, 365 aa), HG267_RS38195 (WP_045874740.1, 402 aa)
- MurG, UDP-N-acetylglucosamine:LPS N-acetylglucosamine transferase (COG0707; EC 2.4.1.227): HG267_RS06065 (WP_045871612.1, 358 aa), HG267_RS16500 (WP_045871857.1, 149 aa)
- MurI, Glutamate racemase (COG0796; EC 5.1.1.3): HG267_RS22895 (WP_045868132.1, 287 aa)
- DdlA, D-alanine-D-alanine ligase (COG1181; EC 6.3.2.4): HG267_RS06260 (WP_045871642.1, 329 aa), HG267_RS19255 (WP_045867657.1, 356 aa), HG267_RS23535 (WP_071989343.1, 900 aa), HG267_RS32835 (WP_045874576.1, 636 aa)
- Alr, Alanine racemase (COG0787; EC 5.1.1.1): HG267_RS26920 (WP_045872292.1, 395 aa)
